# Protein export - Weeksella virosa
KEGG pathway wvi03060
Organism: Weeksella virosa (Prokaryotes > Bacteria > Bacteroidota > Weeksella)
Projected from a reference pathway through KEGG orthologs, so not all of it need apply to this organism.
Class: Genetic Information Processing > Folding, sorting and degradation

[Genes]
- Weevi_1398: preprotein translocase, SecY subunit [K03076]
- Weevi_0726: preprotein translocase, SecE subunit [K03073]
- Weevi_0559: preprotein translocase, SecG subunit [K03075]
- Weevi_1830: protein-export membrane protein SecD [K12257]
- Weevi_0583: preprotein translocase, YajC subunit [K03210]
- Weevi_0581: Membrane protein oxaA [K03217]
- Weevi_1687: Protein translocase subunit secA [K03070; EC 7.4.2.8]
- Weevi_1757: signal recognition particle protein [K03106; EC 3.6.5.4]
- Weevi_R0013: RNA component of signal recognition particle [K01983]
- Weevi_1479: signal recognition particle-docking protein FtsY [K03110]
- Weevi_1831: twin-arginine translocation protein, TatA/E family subunit [K03116]
- Weevi_1150: Sec-independent protein translocase protein tatA/E-like protein [K03116]
- Weevi_0636: Sec-independent periplasmic protein translocase [K03118]
- Weevi_2094: signal peptidase I [K03100; EC 3.4.21.89]
- Weevi_1425: Lipoprotein signal peptidase [K03101; EC 3.4.23.36]
